A KEGG organism pathway
Organism: Gottschalkia acidurici (Prokaryotes > Bacteria > other Bacillota > Gottschalkia)
Projected from a reference pathway through KEGG orthologs, so not all of it need apply to this organism.

[Reactions]
* L-Arginine <=> D-Arginine (R00567, EC 5.1.1.10). Catalysed by amino-acid racemase: Curi_c14470.
* L-Alanine <=> D-Alanine (R00401, EC 5.1.1.1). Catalysed by alanine racemase: alr (Curi_c20820).
* D-Alanine => D-Alanyl-D-alanine. ATP + 2 D-Alanine <=> ADP + Orthophosphate + D-Alanyl-D-alanine (R01150, EC 6.3.2.4). Catalysed by D-alanine-D-alanine ligase: ddl (Curi_c10950).
* L-Glutamine <=> D-Glutamine (R00579, EC 5.1.1.10). Catalysed by amino-acid racemase: Curi_c14470.
* D-Glutamate => UDP-N-acetylmuramoyl-L-alanyl-D-glutamate. ATP + UDP-N-acetylmuramoyl-L-alanine + D-Glutamate <=> ADP + Orthophosphate + UDP-N-acetylmuramoyl-L-alanyl-D-glutamate (R02783, EC 6.3.2.9). Catalysed by UDP-N-acetylmuramoylalanine--D-glutamate ligase: murD (Curi_c12990).
* L-Glutamate <=> D-Glutamate (R00260, EC 5.1.1.3). Catalysed by glutamate racemase: murI (Curi_c01610).
* L-Serine <=> D-Serine (R00589, EC 5.1.1.10). Catalysed by amino-acid racemase: Curi_c14470.
* L-Ornithine <=> D-Ornithine (R00672, EC 5.1.1.10). Catalysed by amino-acid racemase: Curi_c14470.
* L-Cysteine <=> D-Cysteine (R00903, EC 5.1.1.10). Catalysed by amino-acid racemase: Curi_c14470.
* meso-2,6-Diaminoheptanedioate => L-Lysine. meso-2,6-Diaminoheptanedioate <=> L-Lysine + CO2 (R00451, EC 4.1.1.20). Catalysed by diaminopimelate decarboxylase: lysA (Curi_c11820).
* L-Lysine <=> D-Lysine (R00460, EC 5.1.1.10). Catalysed by amino-acid racemase: Curi_c14470.

This pathway is D-Amino acid metabolism - Gottschalkia acidurici.
KEGG pathway cad00470
Class: Metabolism > Metabolism of other amino acids
